S-adenosyl-L-methionine biosynthesis in Fragilariopsis cylindrus CCMP1102

Class: Amino-acid biosynthesis. Proteins placed by automatic annotation (unreviewed entries).

Sub-pathway: S-adenosyl-L-methionine from L-methionine
Step 1 of 1: methionine adenosyltransferase (EC 2.5.1.6). Genes: FRACYDRAFT_206912 (A0A1E7FJN5)
  L-methionine + ATP + H2O = S-adenosyl-L-methionine + phosphate + diphosphate [RHEA:21080]

Not placed at a step:
Other members. Genes: FRACYDRAFT_271944 (A0A1E7EPP1)
